External stimuli response > pathogen > defense mechanisms > systemic acquired resistance (SAR) > regulatory protein (CBP60/SARD)
Tripterygium wilfordii, MapMan bin assignment (PLAZA 5.0)

Identifier: 26.9.3.1.4
Parent bin: External stimuli response > pathogen > defense mechanisms > systemic acquired resistance (SAR)

Genes assigned to this bin (11):
TWI12G1176 TWI15G1004 TWI34G0049 TWI34G0070 TWI38G2082 TWI56G1149 TWI60G0713 TWI63G0494 TWI63G1650 TWI81G0031 TWI81G0649
